Organism: Eucalyptus grandis
Source: MapMan bin assignment (PLAZA 5.0)

Genes assigned to this bin (2):
- LOC104450445 (V-type proton ATPase subunit B 2)
- LOC104453437 (V-type proton ATPase subunit B 2)

MapMan bin: Solute transport > primary active transport > V-type ATPase complex > peripheral V1 subcomplex > subunit B
Identifier: 24.1.1.2.2
Parent bin: Solute transport > primary active transport > V-type ATPase complex > peripheral V1 subcomplex
